Solute transport > channels > mechanosensitive cation channel (MCA)
Oropetium thomaeum, MapMan bin assignment (PLAZA 5.0)

Identifier: 24.3.6
Parent bin: Solute transport > channels

Genes assigned to this bin (1):
- Ot_Chr4_g00120
